Organism: Arabidopsis thaliana
Source: MapMan bin assignment (MapMan store resource 532)

Genes assigned to this bin (11):
- ARAC1 (RAC-like 1)
- ARAC5 (RAC-like GTP binding protein 5)
- ARAC9 (RAC-like 9)
- RAC10 (RAC-like 10)
- RAC2 (RAC-like 2)
- RAC3 (RAC-like 3)
- RAC6 (RAC-like 6)
- ROP1 (RHO-related protein from plants 1)
- ROP10 (RHO-related protein from plants 10)
- ROP2 (RHO-related protein from plants 2)
- ROP9 (RHO-related protein from plants 9)

MapMan bin: Multi-process regulation > ROP-GTPase regulatory system > small GTPase (ROP)
Identifier: 27.5.1
Parent bin: Multi-process regulation > ROP-GTPase regulatory system
